Organism: Vaccinium macrocarpon
Source: MapMan bin assignment (PLAZA 5.0)

AMP deaminase activities (3):
vmacro08886, vmacro16319, vmacro15817

IMP dehydrogenase (1):
vmacro05416

Synthetase (2):
vmacro11363, vmacro22817

MapMan bin: Nucleotide metabolism > purines > GMP biosynthesis
Identifier: 6.1.2
Parent bin: Nucleotide metabolism > purines
Child terms with annotated genes: Nucleotide metabolism > purines > GMP biosynthesis > AMP deaminase activities (3); Nucleotide metabolism > purines > GMP biosynthesis > IMP dehydrogenase (IMPDH) (1); Nucleotide metabolism > purines > GMP biosynthesis > GMP synthetase (GMPS) (2)
